Pathway: One carbon pool by folate - Paraburkholderia pallida
KEGG pathway ppai00670
Organism: Paraburkholderia pallida (Prokaryotes > Bacteria > Betaproteobacteria > Paraburkholderia)
Genes are placed on KEGG's reference pathway by orthology. The organism may not use every step.
Class: Metabolism > Metabolism of cofactors and vitamins

## C1-unit interconversion, prokaryotes (module M00140, partly present)
1. Tetrahydrofolate <=> 5,10-Methylenetetrahydrofolate. 5,10-Methylenetetrahydrofolate + Glycine + H2O <=> Tetrahydrofolate + L-Serine (R00945, EC 2.1.2.1). Catalysed by glycine hydroxymethyltransferase: E1956_19005, E1956_20540, E1956_31545, E1956_06190.
2. 5,10-Methylenetetrahydrofolate <=> 5,10-Methenyltetrahydrofolate. 5,10-Methylenetetrahydrofolate + NADP+ <=> 5,10-Methenyltetrahydrofolate + NADPH (R01220, EC 1.5.1.5). Catalysed by methylenetetrahydrofolate dehydrogenase (NADP+) / methenyltetrahydrofolate cyclohydrolase: folD (E1956_20580), folD (E1956_12155).
3. 5,10-Methenyltetrahydrofolate <=> 10-Formyltetrahydrofolate. 5,10-Methenyltetrahydrofolate + H2O <=> 10-Formyltetrahydrofolate + H+ (R01655, EC 3.5.4.9). Catalysed by methylenetetrahydrofolate dehydrogenase (NADP+) / methenyltetrahydrofolate cyclohydrolase: folD.
4. 10-Formyltetrahydrofolate <=> Tetrahydrofolate. Reaction R00943. No gene is listed for this step.

## Further reactions
- 5-Methyltetrahydrofolate <=> Tetrahydrofolate. 5-Methyltetrahydrofolate + L-Homocysteine <=> Tetrahydrofolate + L-Methionine (R00946, EC 2.1.1.13). Catalysed by 5-methyltetrahydrofolate--homocysteine methyltransferase: metH (E1956_01825), E1956_01820.
- Tetrahydrofolate <=> 5,10-Methylenetetrahydrofolate. [Protein]-S8-aminomethyldihydrolipoyllysine + Tetrahydrofolate <=> Dihydrolipoylprotein + 5,10-Methylenetetrahydrofolate + Ammonia (R04125, EC 2.1.2.10). Catalysed by glycine cleavage system T protein (aminomethyltransferase): E1956_20375, E1956_20665, gcvT (E1956_03240).
- 5,10-Methylenetetrahydrofolate <=> Dihydrofolate. dUMP + 5,10-Methylenetetrahydrofolate <=> Dihydrofolate + dTMP (R02101, EC 2.1.1.45). Catalysed by thymidylate synthase: E1956_07650.
- Dihydrofolate <=> Tetrahydrofolate. Tetrahydrofolate + NAD+ <=> Dihydrofolate + NADH + H+ (R00936, EC 1.5.1.3). Catalysed by dihydrofolate reductase: E1956_07600.
- Dihydrofolate <=> Tetrahydrofolate. Tetrahydrofolate + NADP+ <=> Dihydrofolate + NADPH + H+ (R00939, EC 1.5.1.3). Catalysed by dihydrofolate reductase: E1956_07600.
- 5,10-Methylenetetrahydrofolate => 5-Methyltetrahydrofolate. 5-Methyltetrahydrofolate + NAD+ <=> 5,10-Methylenetetrahydrofolate + NADH + H+ (R07168, EC 1.5.1.54). Catalysed by methylenetetrahydrofolate reductase (NADH): metF (E1956_03810).
- 5,10-Methenyltetrahydrofolate => Folinic acid. Folinic acid <=> 5,10-Methenyltetrahydrofolate + H2O (R02300, EC 2.1.2.10). Catalysed by glycine cleavage system T protein (aminomethyltransferase): E1956_20375, E1956_20665, gcvT.
- Folinic acid => 5,10-Methenyltetrahydrofolate. ATP + Folinic acid + H+ <=> ADP + Orthophosphate + 5,10-Methenyltetrahydrofolate (R02301, EC 6.3.3.2). Catalysed by 5-formyltetrahydrofolate cyclo-ligase: E1956_03890.
- 5,10-Methenyltetrahydrofolate => Tetrahydrofolate. 5'-Phosphoribosylglycinamide + 5,10-Methenyltetrahydrofolate + H2O <=> 5'-Phosphoribosyl-N-formylglycinamide + Tetrahydrofolate (R04326, EC 2.1.2.2). Catalysed by phosphoribosylglycinamide formyltransferase 1: E1956_06500.
- 10-Formyltetrahydrofolate => Tetrahydrofolate. 10-Formyltetrahydrofolate + H2O <=> Formate + Tetrahydrofolate (R00944, EC 3.5.1.10). Catalysed by formyltetrahydrofolate deformylase: purU (E1956_20625), purU (E1956_31470), purU (E1956_01235).
- 10-Formyltetrahydrofolate => Tetrahydrofolate. L-Methionyl-tRNA + 10-Formyltetrahydrofolate <=> Tetrahydrofolate + N-Formylmethionyl-tRNA (R03940, EC 2.1.2.9). Catalysed by methionyl-tRNA formyltransferase: E1956_02615, E1956_09870.
- 10-Formyltetrahydrofolate <=> Tetrahydrofolate. 10-Formyltetrahydrofolate + 5'-Phosphoribosylglycinamide <=> Tetrahydrofolate + 5'-Phosphoribosyl-N-formylglycinamide (R04325, EC 2.1.2.2). Catalysed by phosphoribosylglycinamide formyltransferase 1: E1956_06500.
- 10-Formyltetrahydrofolate <=> Tetrahydrofolate. 10-Formyltetrahydrofolate + 1-(5'-Phosphoribosyl)-5-amino-4-imidazolecarboxamide <=> Tetrahydrofolate + 1-(5'-Phosphoribosyl)-5-formamido-4-imidazolecarboxamide (R04560, EC 2.1.2.3). Catalysed by phosphoribosylaminoimidazolecarboxamide formyltransferase / IMP cyclohydrolase: purH (E1956_00585).
- Folate => Tetrahydrofolate. Tetrahydrofolate + 2 NAD+ <=> Folate + 2 NADH + 2 H+ (R00937, EC 1.5.1.3). Catalysed by dihydrofolate reductase: E1956_07600.
- Folate => Tetrahydrofolate. Tetrahydrofolate + 2 NADP+ <=> Folate + 2 NADPH + 2 H+ (R00940, EC 1.5.1.3). Catalysed by dihydrofolate reductase: E1956_07600.
- Folate <=> Dihydrofolate. Dihydrofolate + NAD+ <=> Folate + NADH + H+ (R02235, EC 1.5.1.3). Catalysed by dihydrofolate reductase: E1956_07600.
- Folate <=> Dihydrofolate. Dihydrofolate + NADP+ <=> Folate + NADPH + H+ (R02236, EC 1.5.1.3). Catalysed by dihydrofolate reductase: E1956_07600.

## Modules complete in this genome
- Tetrahydrofolate biosynthesis, GTP => THF (M00126)
- Betaine biosynthesis, choline => betaine (M00555)
- Glycine cleavage system (M00621)
